# Bacterial chemotaxis - Pimelobacter simplex
KEGG pathway psim02030
Organism: Pimelobacter simplex (Prokaryotes > Bacteria > Actinomycetota > Pimelobacter)
Derived from the reference map by orthology, which does not show that the pathway is active here.
Class: Cellular Processes > Cell motility

[Interactions and regulation (reference wiring, genes placed by orthology)]
  KR76_05480 [cheA] activates KR76_05375 [cheY] and KR76_05385 [cheB] by phosphorylation.
  KR76_05375 [cheY] acts indirectly on the complex of KR76_05270 [fliN] + KR76_05275 [fliM] + KR76_05335 [fliG].
  The complex of KR76_05270 [fliN] + KR76_05275 [fliM] + KR76_05335 [fliG] acts indirectly on the complex of KR76_05290 [motA] + KR76_05285 [motB].
  KR76_05370 [cheX] inhibits KR76_05375 [cheY] by dephosphorylation.
  KR76_05270 [fliN] inhibits KR76_05375 [cheY] by dephosphorylation.
  D-Ribose activates KR76_07725 [rbsB] group (KR76_07725 [rbsB], KR76_13355 [rbsB], KR76_23170 [rbsB], KR76_23235 [rbsB], KR76_25450 [rbsB]).

[Genes]
  KR76_05380: chemotaxis protein methyltransferase CheR [K00575; EC 2.1.1.80]
  KR76_05335: flagellar motor switch protein FliG [K02410]
  KR76_05275: flagellar motor switch protein FliM [K02416]
  KR76_05270: flagellar motor switch protein FliN [K02417]
  KR76_05290: Flagellar motor rotation protein MotA [K02556]
  KR76_05285: Flagellar motor rotation protein MotB [K02557]
  KR76_05480: two-component system, chemotaxis family, sensor kinase CheA [K03407; EC 2.7.13.3]
  KR76_05485: purine-binding chemotaxis protein CheW [K03408]
  KR76_05370: chemotaxis protein CheX [K03409]
  KR76_05385: two-component system, chemotaxis family, protein-glutamate methylesterase/glutaminase [K03412; EC 3.1.1.61, 3.5.1.44]
  KR76_05375: Chemotaxis regulator - transmits chemoreceptor signals to flagelllar motor components CheY [K03413]
  KR76_07725: Ribose ABC transport system, periplasmic ribose-binding protein RbsB [K10439]
  KR76_13355: Ribose ABC transport system, periplasmic ribose-binding protein RbsB [K10439]
  KR76_23170: Ribose ABC transporter, periplasmic ribose-binding protein [K10439]
  KR76_23235: Ribose ABC transport system, periplasmic ribose-binding protein RbsB [K10439]
  KR76_25450: Ribose ABC transporter, periplasmic ribose-binding protein RbsB [K10439]
